Path2Models BMID000000140865: N-Glycan biosynthesis
Organism: Methanocaldococcus sp. (strain FS406-22)
2 reactions and 2 genes.
The model assigns no subsystems; reactions are grouped by the KEGG pathway of their KEGG reaction, so a group may be only a fragment of its pathway. Arrows are two-way because the pipeline did not curate directions.

1. R05976_c (MNXR36248_i), EC 2.4.99.18
   Dolichyl diphosphate + MNXM9288 <=> Protein asparagine + MNXM9308  (intracellular)
   Genes: MFS40622_RS02675

2. UDP-N-acetyl-D-glucosamine:dolichyl-phosphate N-acetyl-D-glucosamine phosphotransferase (MNXR35552_i), EC 2.7.8.15
   UDP-N-acetyl-alpha-D-glucosamine(2-) + Dolichyl phosphate <=> UMP(2-) + N-Acetyl-D-glucosaminyldiphosphodolichol  (intracellular)
   Genes: MFS40622_RS00270